A KEGG organism pathway
Organism: Aggregatibacter aphrophilus W10433 (Prokaryotes > Bacteria > other Gammaproteobacteria > Aggregatibacter)
Derived from the reference map by orthology, which does not show that the pathway is active here.

[Genes]
* ADJ80_06335: 30S ribosomal protein S1 [K02945]
* ADJ80_00980: 30S ribosomal protein S2 [K02967]
* ADJ80_03445: 30S ribosomal protein S3 [K02982]
* ADJ80_03530: 30S ribosomal protein S4 [K02986]
* ADJ80_03500: 30S ribosomal protein S5 [K02988]
* rpsF (ADJ80_00595): 30S ribosomal protein S6 [K02990]
* ADJ80_00645: 30S ribosomal protein S7 [K02992]
* ADJ80_03485: 30S ribosomal protein S8 [K02994]
* ADJ80_08410: 30S ribosomal protein S9 [K02996]
* rpsJ (ADJ80_03410): 30S ribosomal protein S10 [K02946]
* ADJ80_03525: 30S ribosomal protein S11 [K02948]
* ADJ80_00640: 30S ribosomal protein S12 [K02950]
* ADJ80_03520: 30S ribosomal protein S13 [K02952]
* rpsN (ADJ80_03480): 30S ribosomal protein S14 [K02954]
* ADJ80_04505: 30S ribosomal protein S15 [K02956]
* rpsP (ADJ80_04140): 30S ribosomal protein S16 [K02959]
* ADJ80_03460: 30S ribosomal protein S17 [K02961]
* rpsR (ADJ80_00605): 30S ribosomal protein S18 [K02963]
* ADJ80_03435: 30S ribosomal protein S19 [K02965]
* rpsT (ADJ80_04380): 30S ribosomal protein S20 [K02968]
* ADJ80_04300: 30S ribosomal protein S21 [K02970]
* ADJ80_01830: 50S ribosomal protein L1 [K02863]
* ADJ80_03430: 50S ribosomal protein L2 [K02886]
* ADJ80_03415: 50S ribosomal protein L3 [K02906]
* rplD (ADJ80_03420): 50S ribosomal protein L4 [K02926]
* ADJ80_03475: 50S ribosomal protein L5 [K02931]
* ADJ80_03490: 50S ribosomal protein L6 [K02933]
* rplL (ADJ80_01820): 50S ribosomal protein L7/L12 [K02935]
* rplI (ADJ80_00610): 50S ribosomal protein L9 [K02939]
* rplJ (ADJ80_01825): 50S ribosomal protein L10 [K02864]
* ADJ80_01835: 50S ribosomal protein L11 [K02867]
* ADJ80_08415: 50S ribosomal protein L13 [K02871]
* ADJ80_03465: 50S ribosomal protein L14 [K02874]
* ADJ80_03510: 50S ribosomal protein L15 [K02876]
* ADJ80_03450: 50S ribosomal protein L16 [K02878]
* rplQ (ADJ80_03540): 50S ribosomal protein L17 [K02879]
* ADJ80_03495: 50S ribosomal protein L18 [K02881]
* ADJ80_04155: 50S ribosomal protein L19 [K02884]
* rplT (ADJ80_07835): 50S ribosomal protein L20 [K02887]
* rplU (ADJ80_10755): 50S ribosomal protein L21 [K02888]
* ADJ80_03440: 50S ribosomal protein L22 [K02890]
* ADJ80_03425: 50S ribosomal protein L23 [K02892]
* rplX (ADJ80_03470): 50S ribosomal protein L24 [K02895]
* ADJ80_07980: 50S ribosomal protein L25 [K02897]
* rpmA (ADJ80_10760): 50S ribosomal protein L27 [K02899]
* rpmB (ADJ80_03990): 50S ribosomal protein L28 [K02902]
* ADJ80_03455: 50S ribosomal protein L29 [K02904]
* rpmD (ADJ80_03505): 50S ribosomal protein L30 [K02907]
* rpmE (ADJ80_04020): 50S ribosomal protein L31 [K02909]
* ADJ80_10820: 50S ribosomal protein L31 [K02909]
* rpmF (ADJ80_00235): 50S ribosomal protein L32 [K02911]
* rpmG (ADJ80_03995): 50S ribosomal protein L33 [K02913]
* rpmH (ADJ80_04845): 50S ribosomal protein L34 [K02914]
* ADJ80_07830: 50S ribosomal protein L35 [K02916]
* rpmJ (ADJ80_10815): 50S ribosomal protein L36 [K02919]
* ADJ80_01490: 16S ribosomal RNA [K01977]
* ADJ80_10970: 16S ribosomal RNA [K01977]
* ADJ80_03260: 16S ribosomal RNA [K01977]
* ADJ80_06760: 16S ribosomal RNA [K01977]
* ADJ80_07210: 16S ribosomal RNA [K01977]
* ADJ80_02320: 16S ribosomal RNA [K01977]
* ADJ80_10955: 23S ribosomal RNA [K01980]
* ADJ80_01480: 23S ribosomal RNA [K01980]
* ADJ80_02305: 23S ribosomal RNA [K01980]
* ADJ80_07225: 23S ribosomal RNA [K01980]
* ADJ80_06770: 23S ribosomal RNA [K01980]
* ADJ80_03270: 23S ribosomal RNA [K01980]
* ADJ80_10950: 5S ribosomal RNA [K01985]
* ADJ80_01475: 5S ribosomal RNA [K01985]
* ADJ80_01470: 5S ribosomal RNA [K01985]
* ADJ80_02300: 5S ribosomal RNA [K01985]
* ADJ80_06775: 5S ribosomal RNA [K01985]
* ADJ80_07230: 5S ribosomal RNA [K01985]
* ADJ80_03275: 5S ribosomal RNA [K01985]

The pathway described above: Ribosome - Aggregatibacter aphrophilus W10433
KEGG pathway aaz03010
Class: Genetic Information Processing > Translation
